Pathway: Galactose metabolism - Cellulomonas sp. H30R-01
KEGG pathway celh00052
Organism: Cellulomonas sp. H30R-01 (Prokaryotes > Bacteria > Actinomycetota > Cellulomonas)
The steps and any description are KEGG's general ones. This genome's genes are matched to them by orthology.
Class: Metabolism > Carbohydrate metabolism

[Galactose degradation, Leloir pathway, galactose => alpha-D-glucose-1P (module M00632, complete in this genome)]
1) D-Galactose <=> alpha-D-Galactose (R10619, EC 5.1.3.3). Catalysed by aldose 1-epimerase: GXP71_02725, GXP71_17895.
2) alpha-D-Galactose => alpha-D-Galactose 1-phosphate. ATP + alpha-D-Galactose <=> ADP + alpha-D-Galactose 1-phosphate (R01092, EC 2.7.1.6). Catalysed by galactokinase: galK (GXP71_10605).
3) alpha-D-Galactose 1-phosphate + UDP-glucose <=> UDP-alpha-D-galactose + D-Glucose 1-phosphate. UDP-glucose + alpha-D-Galactose 1-phosphate <=> D-Glucose 1-phosphate + UDP-alpha-D-galactose (R00955, EC 2.7.7.12). Catalysed by UDPglucose--hexose-1-phosphate uridylyltransferase: galT (GXP71_10600).
4) UDP-alpha-D-galactose <=> UDP-glucose. UDP-glucose <=> UDP-alpha-D-galactose (R00291, EC 5.1.3.2). Catalysed by UDP-glucose 4-epimerase: GXP71_10475, GXP71_10815, galE (GXP71_19950).

[Further reactions]
D-Tagatose 6-phosphate <=> D-Tagatose 1,6-bisphosphate. D-Tagatose 6-phosphate + ATP <=> D-Tagatose 1,6-bisphosphate + ADP (R03236, EC 2.7.1.11). Catalysed by ATP-dependent phosphofructokinase / diphosphate-dependent phosphofructokinase: GXP71_06135.
D-Galactose <=> D-Tagatose (R13545, EC 5.3.1.4). Catalysed by L-arabinose isomerase: araA (GXP71_12030).
alpha-D-Glucose <=> alpha-D-Glucose 6-phosphate. ATP + alpha-D-Glucose <=> ADP + alpha-D-Glucose 6-phosphate (R01786, EC 2.7.1.2). Catalysed by glucokinase: GXP71_03555, GXP71_07730.
Galactan => D-Galactose. Galactan + H2O <=> D-Galactose + Galactan (R01105, EC 3.2.1.23). Catalysed by beta-galactosidase: GXP71_01955, GXP71_11940, GXP71_11945, GXP71_13590, GXP71_13765, GXP71_19055.
alpha-D-Galactosyl-(1->3)-1D-myo-inositol <=> D-Galactose + myo-Inositol. alpha-D-Galactosyl-(1->3)-1D-myo-inositol + H2O <=> myo-Inositol + D-Galactose (R01194, EC 3.2.1.22). Catalysed by alpha-galactosidase: GXP71_02050, GXP71_02330, GXP71_18655.
Raffinose => Sucrose. Raffinose + H2O <=> D-Galactose + Sucrose (R01103, EC 3.2.1.22). Catalysed by alpha-galactosidase: GXP71_02050, GXP71_02330, GXP71_18655.
Sucrose => D-Glucose + D-Fructose. Sucrose + H2O <=> D-Fructose + D-Glucose (R00801, EC 3.2.1.10, 3.2.1.20). Catalysed by oligo-1,6-glucosidase: GXP71_02350; alpha-glucosidase: GXP71_08435, GXP71_08460, GXP71_09010, GXP71_09945.
Melibiose => D-Galactose + D-Glucose. Melibiose + H2O <=> D-Galactose + D-Glucose (R01101, EC 3.2.1.22). Catalysed by alpha-galactosidase: GXP71_02050, GXP71_02330, GXP71_18655.
Stachyose => D-Galactose + Raffinose. Stachyose + H2O <=> Raffinose + D-Galactose (R03634, EC 3.2.1.22). Catalysed by alpha-galactosidase: GXP71_02050, GXP71_02330, GXP71_18655.
D-Gal alpha 1->6D-Gal alpha 1->6D-Glucose => Melibiose + D-Galactose. D-Gal alpha 1->6D-Gal alpha 1->6D-Glucose + H2O <=> D-Galactose + Melibiose (R05549, EC 3.2.1.22). Catalysed by alpha-galactosidase: GXP71_02050, GXP71_02330, GXP71_18655.
D-Glucose 1-phosphate <=> UDP-glucose. UTP + D-Glucose 1-phosphate <=> Diphosphate + UDP-glucose (R00289, EC 2.7.7.9). Catalysed by UTP--glucose-1-phosphate uridylyltransferase: GXP71_00365.
D-Glucose 1-phosphate <=> alpha-D-Glucose 6-phosphate (R00959, EC 5.4.2.2). Catalysed by phosphoglucomutase: GXP71_15305.
3-beta-D-Galactosyl-sn-glycerol <=> Glycerol + D-Galactose. 3-beta-D-Galactosyl-sn-glycerol + H2O <=> D-Galactose + Glycerol (R01104, EC 3.2.1.22). Catalysed by alpha-galactosidase: GXP71_02050, GXP71_02330, GXP71_18655.
Epimelibiose <=> D-Mannose + D-Galactose. Epimelibiose + H2O <=> D-Mannose + D-Galactose (R01329, EC 3.2.1.22). Catalysed by alpha-galactosidase: GXP71_02050, GXP71_02330, GXP71_18655.
Melibiitol <=> D-Sorbitol + D-Galactose. Melibiitol + H2O <=> D-Sorbitol + D-Galactose (R02926, EC 3.2.1.22). Catalysed by alpha-galactosidase: GXP71_02050, GXP71_02330, GXP71_18655.

[Modules complete in this genome]
Galactose degradation, Leloir pathway, galactose => alpha-D-glucose-1P (M00632)
UDP-Gal biosynthesis, Gal => UDP-Gal (M00554)
